EMBL GEMs Anaerosphaera aminiphila DSM 21120: Transport
Organism: Anaerosphaera aminiphila DSM 21120
65 reactions and 66 genes.
The model file names no subsystems; reactions are grouped by the subsystem or pathway that their identifiers have in BiGG, VMH, KEGG or MetaCyc, so a group may be only a fragment of its pathway.

1. 2 Phosphoglycolate transport inout via proton symport
   H+ [extracellular space] + 2-Phosphoglycolate [extracellular space] <-> 2-Phosphoglycolate [cytosol] + H+ [cytosol]

2. 3  CMP transport in via proton symport
   3'-cmp [extracellular space] + H+ [extracellular space] <-> H+ [cytosol] + 3'-cmp [cytosol]

3. 4 aminobenzoate extracellular to cytosol
   4-Aminobenzoate [extracellular space] <-> 4-Aminobenzoate [cytosol]

4. L-alanine transport via ABC system
   ATP [cytosol] + H2O [cytosol] + L-Alanine [extracellular space] -> ADP [cytosol] + L-Alanine [cytosol] + H+ [cytosol] + Phosphate [cytosol]
   Genes: WP_073184952.1 and WP_073184954.1 and WP_073184956.1 and WP_073184958.1 and WP_073184960.1

5. Butanesulfonate transport via ABC system
   ATP [cytosol] + H2O [cytosol] + Butanesulfonate [extracellular space] -> ADP [cytosol] + H+ [cytosol] + Phosphate [cytosol] + Butanesulfonate [cytosol]

6. Cadmium transport out via ABC system, EC 3.6.3.46
   ATP [cytosol] + Cadmium [cytosol] + H2O [cytosol] -> ADP [cytosol] + H+ [cytosol] + Phosphate [cytosol] + Cadmium [extracellular space]
   Genes: WP_073184294.1

7. Choline transport via ABC system
   ATP [cytosol] + H2O [cytosol] + Choline [extracellular space] -> ADP [cytosol] + Choline [cytosol] + H+ [cytosol] + Phosphate [cytosol]
   Genes: (WP_073183141.1 and WP_073184990.1 and WP_073184991.1 and WP_073185036.1) or (WP_073184990.1 and WP_073184991.1 and WP_073184992.1 and WP_073185036.1)

8. Choline sulfate transport in via ABC system
   ATP [cytosol] + H2O [cytosol] + Choline sulfate [extracellular space] -> ADP [cytosol] + H+ [cytosol] + Phosphate [cytosol] + Choline sulfate [cytosol]
   Genes: WP_073184990.1 and WP_073184991.1 and WP_073184992.1 and WP_073185036.1

9. Citrate transport in via Zn complex
   Citrate [extracellular space] + H+ [extracellular space] + Zinc [extracellular space] -> Citrate [cytosol] + H+ [cytosol] + Zinc [cytosol]

10. Chloride transport via proton antiport (2:1) (periplasm)
   H+ [cytosol] + 2 Chloride [extracellular space] <-> 2 Chloride [cytosol] + H+ [extracellular space]

11. Copper export via ATPase, EC 3.6.3.4
   ATP [cytosol] + Cu2+ [cytosol] + H2O [cytosol] -> ADP [cytosol] + H+ [cytosol] + Phosphate [cytosol] + Cu2+ [extracellular space]
   Genes: WP_073183972.1 or WP_073185416.1

12. D-alanine transport via proton symport
   D-Alanine [extracellular space] + H+ [extracellular space] <-> D-Alanine [cytosol] + H+ [cytosol]
   Genes: WP_073185152.1

13. Dodecanoate transport via proton symport
   Dodecanoate (n-C12:0) [periplasm] + H+ [periplasm] -> Dodecanoate (n-C12:0) [cytosol] + H+ [cytosol]

14. Dihydroxyacetone transport via facilitated diffusion
   Dihydroxyacetone [extracellular space] <-> Dihydroxyacetone [cytosol]

15. Dipeptide transport via ABC system  cgly
   ATP [cytosol] + H2O [cytosol] + Cys-Gly [extracellular space] -> ADP [cytosol] + Cys-Gly [cytosol] + H+ [cytosol] + Phosphate [cytosol]
   Genes: WP_073185347.1 and WP_073185349.1 and WP_073185351.1 and WP_073185353.1

16. Ethanolamine transport inout via proton symport
   Ethanolamine [extracellular space] + H+ [extracellular space] -> Ethanolamine [cytosol] + H+ [cytosol]
   Genes: WP_073183826.1

17. Iron (II) transport via ABC system
   ATP [cytosol] + H2O [cytosol] + Fe2+ [extracellular space] -> ADP [cytosol] + Fe2+ [cytosol] + H+ [cytosol] + Phosphate [cytosol]
   Genes: WP_073184205.1 or WP_073185573.1 or (WP_073185573.1 and WP_073185575.1)

18. D-fructose transport via PEP:Pyr PTS
   Phosphoenolpyruvate [cytosol] + D-Fructose [extracellular space] -> D-Fructose 1-phosphate [cytosol] + Pyruvate [cytosol]

19. Fumarate reversible transport via symport
   Fumarate [extracellular space] + H+ [extracellular space] <-> Fumarate [cytosol] + H+ [cytosol]
   Genes: WP_073185025.1

20. Galactitol transport via PEP:Pyr PTS
   Phosphoenolpyruvate [cytosol] + Galactitol [extracellular space] -> Galactitol 1-phosphate [cytosol] + Pyruvate [cytosol]

21. D-galacturonate transport via proton symport, reversible
   D-Galacturonate [extracellular space] + H+ [extracellular space] <-> D-Galacturonate [cytosol] + H+ [cytosol]
   Genes: WP_073185265.1

22. D-gluconate transport via proton symport, reversible
   D-Gluconate [extracellular space] + H+ [extracellular space] <-> D-Gluconate [cytosol] + H+ [cytosol]
   Genes: WP_073183288.1

23. D-glucuronate transport via proton symport, reversible
   D-Glucuronate [extracellular space] + H+ [extracellular space] <-> D-Glucuronate [cytosol] + H+ [cytosol]
   Genes: WP_073185265.1

24. L-glutamate transport via ABC system, EC 3.6.3.21
   ATP [cytosol] + H2O [cytosol] + L-Glutamate [extracellular space] -> ADP [cytosol] + L-Glutamate [cytosol] + H+ [cytosol] + Phosphate [cytosol]
   Genes: WP_073184988.1 and WP_073184989.1

25. L glutamate transport via proton symport  reversible
   L-Glutamate [extracellular space] + H+ [extracellular space] <-> L-Glutamate [cytosol] + H+ [cytosol]
   Genes: WP_073182761.1 or WP_073185025.1 or WP_073185060.1 or WP_073185073.1

26. Na+/glutamate symport
   L-Glutamate [extracellular space] + Sodium [extracellular space] -> L-Glutamate [cytosol] + Sodium [cytosol]
   Genes: WP_073185060.1 or WP_073185621.1

27. Glycine betaine transport via ABC system
   ATP [cytosol] + H2O [cytosol] + Glycine betaine [extracellular space] -> ADP [cytosol] + Glycine betaine [cytosol] + H+ [cytosol] + Phosphate [cytosol]
   Genes: WP_073184990.1 and WP_073184991.1 and WP_073184992.1 and WP_073185036.1

28. Glycine betaine transport via proton symport, reversible
   Glycine betaine [extracellular space] + H+ [extracellular space] <-> Glycine betaine [cytosol] + H+ [cytosol]
   Genes: WP_073184253.1

29. Hexadecanoate transport via proton symport
   H+ [periplasm] + Hexadecanoate (n-C16:0) [periplasm] -> H+ [cytosol] + Hexadecanoate (n-C16:0) [cytosol]

30. L-histidine transport via ABC system, EC 3.6.3.21
   ATP [cytosol] + H2O [cytosol] + L-Histidine [extracellular space] -> ADP [cytosol] + H+ [cytosol] + L-Histidine [cytosol] + Phosphate [cytosol]

31. Ydroxyphenylacetate transport in via proton symporter
   H+ [extracellular space] + 4-Hydroxyphenylacetate [extracellular space] <-> H+ [cytosol] + 4-Hydroxyphenylacetate [cytosol]

32. L-isoleucine transport via ABC system
   ATP [cytosol] + H2O [cytosol] + L-Isoleucine [extracellular space] -> ADP [cytosol] + H+ [cytosol] + L-Isoleucine [cytosol] + Phosphate [cytosol]
   Genes: WP_073184952.1 and WP_073184954.1 and WP_073184956.1 and WP_073184958.1 and WP_073184960.1

33. L isoleucine reversible transport via proton symport
   H+ [extracellular space] + L-Isoleucine [extracellular space] <-> H+ [cytosol] + L-Isoleucine [cytosol]
   Genes: WP_073184579.1 or WP_073185463.1 or (WP_073183258.1 and WP_073183260.1)

34. L-leucine transport via ABC system
   ATP [cytosol] + H2O [cytosol] + L-Leucine [extracellular space] -> ADP [cytosol] + H+ [cytosol] + L-Leucine [cytosol] + Phosphate [cytosol]
   Genes: WP_073184952.1 and WP_073184954.1 and WP_073184956.1 and WP_073184958.1 and WP_073184960.1

35. L leucine reversible transport via proton symport
   H+ [extracellular space] + L-Leucine [extracellular space] <-> H+ [cytosol] + L-Leucine [cytosol]
   Genes: WP_073184579.1 or WP_073185463.1 or (WP_073183258.1 and WP_073183260.1)

36. Malate HNa lactate antiporter
   L-Lactate [cytosol] + Sodium [cytosol] + 2 H+ [extracellular space] + L-Malate [extracellular space] -> 2 H+ [cytosol] + L-Malate [cytosol] + L-Lactate [extracellular space] + Sodium [extracellular space]
   Genes: WP_073185761.1

37. L malate reversible transport via proton symport
   H+ [extracellular space] + L-Malate [extracellular space] <-> H+ [cytosol] + L-Malate [cytosol]
   Genes: WP_073185025.1

38. Na+/malate symporter
   L-Malate [extracellular space] + Sodium [extracellular space] -> L-Malate [periplasm] + Sodium [periplasm]

39. Magnesium transport in/out via permease (no H+)
   Magnesium [extracellular space] -> Magnesium [cytosol]
   Genes: WP_073184049.1 or WP_083529096.1

40. Manganese transport via ABC system, EC 3.6.3.35
   ATP [cytosol] + H2O [cytosol] + Mn2+ [extracellular space] -> ADP [cytosol] + H+ [cytosol] + Mn2+ [cytosol] + Phosphate [cytosol]
   Genes: WP_073185066.1 and WP_073185067.1 and WP_073185068.1 and WP_073185069.1

41. Molybdate transport via ABC system, EC 3.6.3.29
   ATP [cytosol] + H2O [cytosol] + Molybdate [extracellular space] -> ADP [cytosol] + H+ [cytosol] + Molybdate [cytosol] + Phosphate [cytosol]
   Genes: WP_073185449.1 and WP_073185451.1 and WP_073185453.1

42. Sodium proton antiporter (H:NA is 2)
   Sodium [cytosol] + 2 H+ [extracellular space] -> 2 H+ [cytosol] + Sodium [extracellular space]
   Genes: WP_073185005.1

43. Octadecanoate transport via proton symport
   H+ [periplasm] + Octadecanoate (n-C18:0) [periplasm] -> H+ [cytosol] + Octadecanoate (n-C18:0) [cytosol]

44. Octadecenoate transport via proton symport
   H+ [periplasm] + Octadecenoate (n-C18:1) [periplasm] -> H+ [cytosol] + Octadecenoate (n-C18:1) [cytosol]

45. Phosphate transport via ABC system, EC 3.6.3.27
   ATP [cytosol] + H2O [cytosol] + Phosphate [extracellular space] -> ADP [cytosol] + H+ [cytosol] + 2 Phosphate [cytosol]
   Genes: WP_073183743.1

46. Phosphate transport in/out via three Na+ symporter
   3 Sodium [extracellular space] + Phosphate [extracellular space] -> 3 Sodium [cytosol] + Phosphate [cytosol]
   Genes: WP_073183118.1

47. L-proline transport via ABC system
   ATP [cytosol] + H2O [cytosol] + L-Proline [extracellular space] -> ADP [cytosol] + H+ [cytosol] + Phosphate [cytosol] + L-Proline [cytosol]
   Genes: WP_073184990.1 and WP_073184991.1 and WP_073184992.1 and WP_073185036.1

48. QUINtex
   Quinate [extracellular space] <-> Quinate [periplasm]

49. Riboflavin transport in via proton symport
   H+ [extracellular space] + Riboflavin [extracellular space] -> H+ [cytosol] + Riboflavin [cytosol]
   Genes: WP_073184503.1

50. Spermidine transport via ABC system, EC 3.6.3.31
   ATP [cytosol] + H2O [cytosol] + Spermidine [extracellular space] -> ADP [cytosol] + H+ [cytosol] + Phosphate [cytosol] + Spermidine [cytosol]
   Genes: WP_073185685.1 and WP_073185687.1 and WP_073185698.1 and WP_073185700.1

51. Sulfur diffusion
   Sulfur [extracellular space] <-> Sulfur [cytosol]
   Genes: none (spontaneous)

52. Tartrate/succinate antiporter
   Succinate [cytosol] + L-tartrate [extracellular space] <-> L-tartrate [cytosol] + Succinate [extracellular space]

53. L tryptophan reversible transport via proton symport
   H+ [extracellular space] + L-Tryptophan [extracellular space] <-> H+ [cytosol] + L-Tryptophan [cytosol]
   Genes: WP_083529010.1

54. Tetradecanoate transport via proton symport
   H+ [periplasm] + Tetradecanoate (n-C14:0) [periplasm] -> H+ [cytosol] + Tetradecanoate (n-C14:0) [cytosol]

55. Urate permease
   H+ [extracellular space] + Urate [extracellular space] <-> H+ [cytosol] + Urate [cytosol]
   Genes: WP_073185424.1

56. L-valine transport via ABC system
   ATP [cytosol] + H2O [cytosol] + L-Valine [extracellular space] -> ADP [cytosol] + H+ [cytosol] + Phosphate [cytosol] + L-Valine [cytosol]
   Genes: WP_073184952.1 and WP_073184954.1 and WP_073184956.1 and WP_073184958.1 and WP_073184960.1

57. L valine reversible transport via proton symport
   H+ [extracellular space] + L-Valine [extracellular space] <-> H+ [cytosol] + L-Valine [cytosol]
   Genes: WP_073184579.1 or WP_073185463.1 or (WP_073183258.1 and WP_073183260.1)

58. Xanthine transport in via proton symport
   H+ [extracellular space] + Xanthine [extracellular space] -> H+ [cytosol] + Xanthine [cytosol]
   Genes: WP_073185424.1

59. D-xylose transport via ABC system
   ATP [cytosol] + H2O [cytosol] + D-Xylose [extracellular space] -> ADP [cytosol] + H+ [cytosol] + Phosphate [cytosol] + D-Xylose [cytosol]
   Genes: WP_073183246.1 and WP_073183248.1 and WP_073183249.1

60. Calcium efflux  via ABC system, EC 3.6.3, 3.6.3.8
   ATP [cytosol] + Calcium [cytosol] + H2O [cytosol] -> ADP [cytosol] + H+ [cytosol] + Phosphate [cytosol] + Calcium [extracellular space]
   Genes: WP_073185062.1

61. Citrate transport in via Ca complex
   Calcium [extracellular space] + Citrate [extracellular space] + H+ [extracellular space] -> Calcium [cytosol] + Citrate [cytosol] + H+ [cytosol]
   Genes: WP_073185650.1

62. Cobalt transport via ABC system
   ATP [cytosol] + H2O [cytosol] + Co2+ [extracellular space] -> ADP [cytosol] + Co2+ [cytosol] + H+ [cytosol] + Phosphate [cytosol]
   Genes: WP_073184536.1 and WP_073184537.1 and WP_073184553.1

63. Cobalt (Co+2) transport via diffusion (extracellular to cytoplasm)
   Co2+ [cytosol] <-> Co2+ [extracellular space]

64. Nitrite transport in via proton symport, reversible
   H+ [extracellular space] + Nitrite [extracellular space] <-> H+ [cytosol] + Nitrite [cytosol]
   Genes: WP_073183624.1 or WP_083529056.1

65. Nitrite transport out via proton antiport
   Nitrite [cytosol] + H+ [extracellular space] -> H+ [cytosol] + Nitrite [extracellular space]
   Genes: WP_073183624.1

Genes: WP_073184952.1, WP_073184954.1, WP_073184956.1, WP_073184958.1, WP_073184960.1, WP_073185062.1, WP_073184294.1, WP_073183141.1, WP_073184990.1, WP_073184991.1, WP_073185036.1, WP_073184992.1, WP_073185650.1, WP_073184536.1, WP_073184537.1, WP_073184553.1, WP_073183972.1, WP_073185416.1, WP_073185152.1, WP_073185347.1, WP_073185349.1, WP_073185351.1, WP_073185353.1, WP_073183826.1, WP_073184205.1, WP_073185573.1, WP_073185575.1, WP_073185025.1, WP_073185265.1, WP_073183288.1, WP_073184988.1, WP_073184989.1, WP_073182761.1, WP_073185060.1, WP_073185073.1, WP_073185621.1, WP_073184253.1, WP_073184579.1, WP_073185463.1, WP_073183258.1, WP_073183260.1, WP_073185761.1, WP_073184049.1, WP_083529096.1, WP_073185066.1, WP_073185067.1, WP_073185068.1, WP_073185069.1, WP_073185449.1, WP_073185451.1, WP_073185453.1, WP_073185005.1, WP_073183624.1, WP_083529056.1, WP_073183743.1, WP_073183118.1, WP_073184503.1, WP_073185685.1, WP_073185687.1, WP_073185698.1, WP_073185700.1, WP_083529010.1, WP_073185424.1, WP_073183246.1, WP_073183248.1, WP_073183249.1